A KEGG organism pathway
Organism: Thermococcus nautili (Prokaryotes > Archaea > Methanobacteriota > Thermococcus)
Projected from a reference pathway through KEGG orthologs, so not all of it need apply to this organism.

Reaction sequence 1
1. 3-Methyl-2-oxobutanoic acid => 2-Dehydropantoate. 5,10-Methylenetetrahydrofolate + 3-Methyl-2-oxobutanoic acid + H2O <=> Tetrahydrofolate + 2-Dehydropantoate (R01226, EC 2.1.2.11). Catalysed by 3-methyl-2-oxobutanoate hydroxymethyltransferase: BD01_0998.
2. 2-Dehydropantoate <=> (R)-Pantoate. (R)-Pantoate + NADP+ <=> 2-Dehydropantoate + NADPH + H+ (R02472, EC 1.1.1.169). Catalysed by 2-dehydropantoate 2-reductase: BD01_1928.
3. (R)-Pantoate => (R)-4-Phosphopantoate. ATP + (R)-Pantoate <=> ADP + (R)-4-Phosphopantoate (R09378, EC 2.7.1.169). Catalysed by pantoate kinase: BD01_1573.
4. (R)-4-Phosphopantoate => D-4'-Phosphopantothenate. ATP + (R)-4-Phosphopantoate + beta-Alanine <=> AMP + Diphosphate + D-4'-Phosphopantothenate (R09379, EC 6.3.2.36). Catalysed by 4-phosphopantoate---beta-alanine ligase: BD01_1978.
5. D-4'-Phosphopantothenate => (R)-4'-Phosphopantothenoyl-L-cysteine. CTP + D-4'-Phosphopantothenate + L-Cysteine <=> CMP + Diphosphate + (R)-4'-Phosphopantothenoyl-L-cysteine (R04231, EC 6.3.2.5). Catalysed by phosphopantothenoylcysteine decarboxylase / phosphopantothenate---cysteine ligase: BD01_0542.
6. (R)-4'-Phosphopantothenoyl-L-cysteine => Pantetheine 4'-phosphate. (R)-4'-Phosphopantothenoyl-L-cysteine <=> Pantetheine 4'-phosphate + CO2 (R03269, EC 4.1.1.36). Catalysed by phosphopantothenoylcysteine decarboxylase / phosphopantothenate---cysteine ligase: BD01_0542.
7. Pantetheine 4'-phosphate <=> Dephospho-CoA. ATP + Pantetheine 4'-phosphate <=> Diphosphate + Dephospho-CoA (R03035, EC 2.7.7.3). Catalysed by pantetheine-phosphate adenylyltransferase: BD01_1837.
8. Dephospho-CoA => CoA. GTP + Dephospho-CoA <=> GDP + CoA (R12608, EC 2.7.1.237). Catalysed by GTP-dependent dephospho-CoA kinase: BD01_1507.

Further reactions
L-Aspartate => beta-Alanine. L-Aspartate <=> beta-Alanine + CO2 (R00489, EC 4.1.1.11). Catalysed by tyrosine decarboxylase / aspartate 1-decarboxylase: BD01_1348.
Dephospho-CoA => CoA. ATP + Dephospho-CoA <=> ADP + CoA (R00130, EC 2.7.1.24). Catalysed by dephospho-CoA kinase: BD01_1219.
Pyruvate => (S)-2-Acetolactate. (S)-2-Acetolactate + CO2 <=> 2 Pyruvate (R00226, EC 2.2.1.6). Catalysed by acetolactate synthase I/III small subunit: BD01_1695.

The pathway described above: Pantothenate and CoA biosynthesis - Thermococcus nautili
KEGG pathway tnu00770
Class: Metabolism > Metabolism of cofactors and vitamins

Modules complete in this genome
Coenzyme A biosynthesis, archaea, 2-oxoisovalerate => 4-phosphopantoate => CoA (M00914)
